Urea degradation in [Emmonsia] crescens

Class: Nitrogen metabolism. Proteins placed by automatic annotation (unreviewed entries).

Sub-pathway: CO(2) and NH(3) from urea (urease route)
Step 1 of 1: urease (EC 3.5.1.5). Genes: GX50_07617 (A0A2B7YZV0)
  urea + 2 H2O + H(+) = hydrogencarbonate + 2 NH4(+) [RHEA:20557]
